Erwinia phage phiEa104

Carbohydrate-active enzymes of this genome, by CAZy family (locus or protein name [GenBank protein]).
Taxonomy ID: 925986
Lineage: Viruses; Duplodnaviria; Heunggongvirae; Uroviricota; Caudoviricetes; Caudoviricetes incertae sedis; Andersonviridae; Ounavirinae; Kolesnikvirus; Kolesnikvirus Ea214
Glycoside Hydrolases (GH) in 1 proteins

GH24 (1): P104_00370 (LyZ) [CBX44380.1]